A KEGG organism pathway
Organism: Brevundimonas goettingensis (Prokaryotes > Bacteria > Alphaproteobacteria > Brevundimonas)
Derived from the reference map by orthology, which does not show that the pathway is active here.

## Reaction sequence 1
Step 1: Acetyl-CoA + Oxaloacetate <=> Citrate. Citrate + CoA <=> Acetyl-CoA + H2O + Oxaloacetate (R00351, EC 2.3.3.1). Catalysed by citrate synthase: gltA (IFJ75_06920).
Step 2: Citrate <=> cis-Aconitate. Citrate <=> cis-Aconitate + H2O (R01325, EC 4.2.1.3). Catalysed by aconitate hydratase: acnA (IFJ75_17060).
Step 3: cis-Aconitate <=> Isocitrate. Isocitrate <=> cis-Aconitate + H2O (R01900, EC 4.2.1.3). Catalysed by aconitate hydratase: acnA.
Step 4: Isocitrate => Glyoxylate. Isocitrate <=> Succinate + Glyoxylate (R00479, EC 4.1.3.1). Catalysed by isocitrate/methylisocitrate lyase: IFJ75_11795.
Step 5: Acetyl-CoA + Glyoxylate <=> (S)-Malate. (S)-Malate + CoA <=> Acetyl-CoA + H2O + Glyoxylate (R00472, EC 2.3.3.9). Catalysed by malate synthase: IFJ75_07920.
Step 6: (S)-Malate <=> Oxaloacetate. (S)-Malate + NAD+ <=> Oxaloacetate + NADH + H+ (R00342, EC 1.1.1.37). Catalysed by malate dehydrogenase: IFJ75_04240, mdh (IFJ75_16340).

## Reaction sequence 2
Step 1: Propanoyl-CoA => (S)-Methylmalonyl-CoA. ATP + Propanoyl-CoA + HCO3- <=> ADP + Orthophosphate + (S)-Methylmalonyl-CoA (R01859, EC 6.4.1.3). Catalysed by propionyl-CoA carboxylase alpha subunit: IFJ75_13230; propionyl-CoA carboxylase beta subunit: IFJ75_13240.
Step 2: (S)-Methylmalonyl-CoA => (R)-Methylmalonyl-CoA. (R)-Methylmalonyl-CoA <=> (S)-Methylmalonyl-CoA (R02765, EC 5.1.99.1). Catalysed by methylmalonyl-CoA/ethylmalonyl-CoA epimerase: mce (IFJ75_13215).
Step 3: (R)-Methylmalonyl-CoA <=> Succinyl-CoA (R00833, EC 5.4.99.2). Catalysed by methylmalonyl-CoA mutase: scpA (IFJ75_13220), IFJ75_13225.

## Reaction sequence 3 (genes listed for only part of it)
Step 1: Acetyl-CoA => Acetoacetyl-CoA. 2 Acetyl-CoA <=> CoA + Acetoacetyl-CoA (R00238, EC 2.3.1.9). Catalysed by acetyl-CoA C-acetyltransferase: IFJ75_10500, bktB (IFJ75_11375), IFJ75_14880, IFJ75_18875.
Step 2: Acetoacetyl-CoA => (R)-3-Hydroxybutanoyl-CoA. (R)-3-Hydroxybutanoyl-CoA + NADP+ <=> Acetoacetyl-CoA + NADPH + H+ (R01977, EC 1.1.1.36). Catalysed by acetoacetyl-CoA reductase: phbB (IFJ75_18295).
Step 3: (R)-3-Hydroxybutanoyl-CoA => Crotonoyl-CoA. (R)-3-Hydroxybutanoyl-CoA <=> Crotonoyl-CoA + H2O (R03027, EC 4.2.1.55). Catalysed by 3-hydroxybutyryl-CoA dehydratase: IFJ75_11815.
Step 4: Crotonoyl-CoA => (2S)-Ethylmalonyl-CoA. Reaction R09291. No gene is listed for this step.
Step 5: (2S)-Ethylmalonyl-CoA <=> (2R)-Ethylmalonyl-CoA (R09979, EC 5.1.99.1). Catalysed by methylmalonyl-CoA/ethylmalonyl-CoA epimerase: mce.
Step 6: (2R)-Ethylmalonyl-CoA => (2S)-Methylsuccinyl-CoA. Reaction R09292. No gene is listed for this step.
Step 7: (2S)-Methylsuccinyl-CoA => 2-Methylfumaryl-CoA. Reaction R09293. No gene is listed for this step.
Step 8: 2-Methylfumaryl-CoA => L-erythro-3-Methylmalyl-CoA. Reaction R05076. No gene is listed for this step.
Step 9: L-erythro-3-Methylmalyl-CoA => Propanoyl-CoA + Glyoxylate. Reaction R00934. No gene is listed for this step.
Step 10: Glyoxylate <=> L-Malyl-CoA. Reaction R00473. No gene is listed for this step.
Step 11: L-Malyl-CoA => (S)-Malate. Reaction R10612. No gene is listed for this step.
Step 12: From the product of step 9: Propanoyl-CoA => (S)-Methylmalonyl-CoA. Reaction R01859 (IFJ75_13230, IFJ75_13240), as in step 1 of reaction sequence 2.
Step 13: (S)-Methylmalonyl-CoA => (R)-Methylmalonyl-CoA. Reaction R02765 (mce), as in step 2 of reaction sequence 2.
Step 14: (R)-Methylmalonyl-CoA => Succinyl-CoA. Reaction R00833 (scpA, IFJ75_13225), as in step 3 of reaction sequence 2.

## Further reactions
* 2-Phosphoglycolate => Glycolate. 2-Phosphoglycolate + H2O <=> Glycolate + Orthophosphate (R01334, EC 3.1.3.18). Catalysed by phosphoglycolate phosphatase: IFJ75_02200, IFJ75_09970.
* Hydrogen peroxide => Oxygen. 2 Hydrogen peroxide <=> Oxygen + 2 H2O (R00009, EC 1.11.1.6). Catalysed by catalase: IFJ75_04865, IFJ75_13365.
* Glycine => L-Serine. 5,10-Methylenetetrahydrofolate + Glycine + H2O <=> Tetrahydrofolate + L-Serine (R00945, EC 2.1.2.1). Catalysed by glycine hydroxymethyltransferase: IFJ75_08760.
* Hydroxypyruvate => D-Glycerate. D-Glycerate + NAD+ <=> Hydroxypyruvate + NADH + H+ (R01388, EC 1.1.1.26). Catalysed by glyoxylate reductase: IFJ75_15400.
* D-Glycerate => 3-Phospho-D-glycerate. ATP + D-Glycerate <=> ADP + 3-Phospho-D-glycerate (R01514, EC 2.7.1.31). Catalysed by D-glycerate 3-kinase: IFJ75_16410.
* Glycine => Ammonia. Glycine + Tetrahydrofolate + NAD+ <=> 5,10-Methylenetetrahydrofolate + Ammonia + CO2 + NADH + H+ (R01221, EC 1.4.1.27). Catalysed by glycine cleavage system P protein (glycine dehydrogenase) subunit 1: gcvPA (IFJ75_05545); glycine cleavage system P protein (glycine dehydrogenase) subunit 2: gcvPB (IFJ75_05555); dihydrolipoyl dehydrogenase: lpdA (IFJ75_06760), lpdA (IFJ75_14830), lpdA (IFJ75_15640); glycine cleavage system T protein (aminomethyltransferase): gcvT (IFJ75_05535); glycine cleavage system H protein: gcvH (IFJ75_05540).
* Glycolate <=> Glyoxylate. Glycolate + NAD+ <=> Glyoxylate + NADH + H+ (R00717, EC 1.1.1.26). Catalysed by glyoxylate reductase: IFJ75_15400.
* L-Glutamate => L-Glutamine. ATP + L-Glutamate + Ammonia <=> ADP + Orthophosphate + L-Glutamine (R00253, EC 6.3.1.2). Catalysed by glutamine synthetase: glnA (IFJ75_07120).
* Acetate => Acetyl-CoA. ATP + Acetate + CoA <=> AMP + Diphosphate + Acetyl-CoA (R00235, EC 6.2.1.1). Catalysed by acetyl-CoA synthetase: acs (IFJ75_05160).
* 4-Hydroxy-2-oxoglutarate <=> Pyruvate + Glyoxylate (R00470, EC 4.1.3.42). Catalysed by 2-dehydro-3-deoxyphosphogluconate aldolase / (4S)-4-hydroxy-2-oxoglutarate aldolase: IFJ75_19435.
* N-Formylderivatives => Formate. N-Formyl-L-glutamate + H2O <=> Formate + L-Glutamate (R00525, EC 3.5.1.68). Catalysed by N-formylglutamate deformylase: hutG (IFJ75_10120).
* N-Formylderivatives => Formate. 10-Formyltetrahydrofolate + H2O <=> Formate + Tetrahydrofolate (R00944, EC 3.5.1.10). Catalysed by formyltetrahydrofolate deformylase: purU (IFJ75_01540).

## Compounds on the reference map, across all species
Oxygen; CO2; Ammonia; Pyruvate; Acetyl-CoA; L-Glutamate; 2-Oxoglutarate; Hydrogen peroxide; Acetate; Oxaloacetate; Glycine; Succinate; Glyoxylate; Formate; L-Glutamine; L-Serine; Succinyl-CoA; Propanoyl-CoA; Glycerone phosphate; Butanoyl-CoA; (S)-Malate; Citrate; Glycolate; Hydroxypyruvate; 3-Phospho-D-glycerate; Oxalate; D-Glycerate; Glycolaldehyde; Isocitrate; Oxalyl-CoA; Acetoacetyl-CoA; cis-Aconitate; meso-Tartaric acid; 2-Phospho-D-glycerate; (S)-Methylmalonyl-CoA; Formyl-CoA; Crotonoyl-CoA; Pentanoyl-CoA; (R,R)-Tartaric acid; Dihydroxyfumarate; 2-Phosphoglycolate; 4-Hydroxy-2-oxoglutarate; 2-Hydroxy-3-oxopropanoate; D-Ribulose 1,5-bisphosphate; (R)-Methylmalonyl-CoA; Ethylene glycol; Mesaconate; 3-Ethylmalate; 3-Oxalomalate; 3-Propylmalate; Formyl phosphate; 2-Hydroxy-3-oxoadipate; 2-Hydroxy-3-oxosuccinate; trans-2,3-Epoxysuccinate; (R)-3-Hydroxybutanoyl-CoA; L-threo-3-Methylaspartate; L-Malyl-CoA; L-erythro-3-Methylmalyl-CoA; 2-Methylfumaryl-CoA; N-Formylderivatives; (2S)-Ethylmalonyl-CoA; (2S)-Methylsuccinyl-CoA; (2R)-Ethylmalonyl-CoA; D-Ribulose 1-phosphate

This pathway is Glyoxylate and dicarboxylate metabolism - Brevundimonas goettingensis.
KEGG pathway bgoe00630
Class: Metabolism > Carbohydrate metabolism

## Modules complete in this genome
* Glyoxylate cycle (M00012)
* Propanoyl-CoA metabolism, propanoyl-CoA => succinyl-CoA (M00741)
* Glycine cleavage system (M00621)

## Related pathways
* Glycolysis / Gluconeogenesis; Citrate cycle (TCA cycle); Pentose phosphate pathway; Ascorbate and aldarate metabolism; Fatty acid degradation; Purine metabolism; Alanine, aspartate and glutamate metabolism; Glycine, serine and threonine metabolism; Pyruvate metabolism; Carbon fixation by Calvin cycle; Vitamin B6 metabolism; Nitrogen metabolism
